L-leucine degradation in Pseudocercospora fuligena

Class: Amino-acid degradation. Proteins placed by automatic annotation (unreviewed entries).

Sub-pathway: (S)-3-hydroxy-3-methylglutaryl-CoA from 3-isovaleryl-CoA
Step 2 of 3: methylcrotonoyl-CoA carboxylase (EC 6.4.1.4). Genes: HII31_13555 (A0A8H6R4V0), HII31_09715 (A0A8H6RDT1)
  3-methylbut-2-enoyl-CoA + hydrogencarbonate + ATP = 3-methyl-(2E)-glutaconyl-CoA + ADP + phosphate + H(+) [RHEA:13589]

Not placed at a step:
Member: propionyl-CoA carboxylase (EC 6.4.1.3). Genes: HII31_07895 (A0A8H6RGN2)
  propanoyl-CoA + hydrogencarbonate + ATP = (S)-methylmalonyl-CoA + ADP + phosphate + H(+) [RHEA:23720]
  butanoyl-CoA + hydrogencarbonate + ATP = (2S)-ethylmalonyl-CoA + ADP + phosphate + H(+) [RHEA:59520]
